L-tyrosine biosynthesis in Paenibacillus oralis

Class: Amino-acid biosynthesis. Proteins placed by automatic annotation (unreviewed entries).

Sub-pathway: (4-hydroxyphenyl)pyruvate from prephenate (NAD(+) route)
Step 1 of 1: prephenate dehydrogenase (EC 1.3.1.12). Genes: EHV15_27950 (A0A3P3UCZ2)
  prephenate + NAD(+) = 3-(4-hydroxyphenyl)pyruvate + CO2 + NADH [RHEA:13869]
